A KEGG organism pathway
Organism: Sporosarcina oncorhynchi (Prokaryotes > Bacteria > Bacilli > Sporosarcina)
Derived from the reference map by orthology, which does not show that the pathway is active here.

Reaction sequence 1
1. Propanoyl-CoA => (S)-Methylmalonyl-CoA. ATP + Propanoyl-CoA + HCO3- <=> ADP + Orthophosphate + (S)-Methylmalonyl-CoA (R01859, EC 6.4.1.3). Catalysed by propionyl-CoA carboxylase beta subunit: QWT69_07355.
2. (S)-Methylmalonyl-CoA <=> (R)-Methylmalonyl-CoA. (R)-Methylmalonyl-CoA <=> (S)-Methylmalonyl-CoA (R02765, EC 5.1.99.1). Catalysed by methylmalonyl-CoA/ethylmalonyl-CoA epimerase: mce (QWT69_07350), QWT69_14255.
3. (R)-Methylmalonyl-CoA <=> Succinyl-CoA (R00833, EC 5.4.99.2). Catalysed by methylmalonyl-CoA mutase: QWT69_07325, scpA (QWT69_07330).

Further reactions
Propanoyl-CoA <=> Propenoyl-CoA. Electron-transferring flavoprotein + Propanoyl-CoA <=> Reduced electron-transferring flavoprotein + Propenoyl-CoA (R04432, EC 1.3.8.1). Catalysed by butyryl-CoA dehydrogenase: QWT69_02290.
Propenoyl-CoA <=> 3-Hydroxypropionyl-CoA. 3-Hydroxypropionyl-CoA <=> Propenoyl-CoA + H2O (R03045, EC 4.2.1.17). Catalysed by enoyl-CoA hydratase: QWT69_13690.
3-Oxopropanoate => Acetyl-CoA. 3-Oxopropanoate + CoA + NAD+ <=> Acetyl-CoA + CO2 + NADH + H+ (R00705, EC 1.2.1.18, 1.2.1.27). Catalysed by malonate-semialdehyde dehydrogenase (acetylating) / methylmalonate-semialdehyde dehydrogenase: QWT69_01180, QWT69_06170.
3-Oxopropanoate => Acetyl-CoA. 3-Oxopropanoate + CoA + NADP+ <=> Acetyl-CoA + CO2 + NADPH + H+ (R00706, EC 1.2.1.18). Catalysed by malonate-semialdehyde dehydrogenase (acetylating) / methylmalonate-semialdehyde dehydrogenase: QWT69_01180, QWT69_06170.
Oxaloacetate + Propanoyl-CoA <=> 2-Methylcitrate. 2-Methylcitrate + CoA <=> Propanoyl-CoA + Oxaloacetate + H2O (R00931, EC 2.3.3.5). Catalysed by 2-methylcitrate synthase: citZ (QWT69_05695).
(Z)-But-2-ene-1,2,3-tricarboxylate <=> (2S,3R)-3-Hydroxybutane-1,2,3-tricarboxylate. (2S,3R)-3-Hydroxybutane-1,2,3-tricarboxylate <=> (Z)-But-2-ene-1,2,3-tricarboxylate + H2O (R04425, EC 4.2.1.99). Catalysed by aconitate hydratase A / 2-methylisocitrate dehydratase: acnA (QWT69_08000).
(2S,3R)-3-Hydroxybutane-1,2,3-tricarboxylate <=> Succinate. (2S,3R)-3-Hydroxybutane-1,2,3-tricarboxylate <=> Pyruvate + Succinate (R00409, EC 4.1.3.30). Catalysed by isocitrate/methylisocitrate lyase: aceA (QWT69_03945).
Propanoyl-CoA <=> Propionyladenylate. Propionyladenylate + CoA <=> AMP + Propanoyl-CoA (R00926, EC 6.2.1.1). Catalysed by acetyl-CoA synthetase: acsA (QWT69_05495), QWT69_05575.
Propionyladenylate <=> Propanoate. ATP + Propanoate <=> Diphosphate + Propionyladenylate (R01354, EC 6.2.1.1). Catalysed by acetyl-CoA synthetase: acsA, QWT69_05575.
Thiamin diphosphate + 2-Oxobutanoate => 2-(alpha-Hydroxypropyl)thiamine diphosphate. 2-Oxobutanoate + Thiamin diphosphate <=> 2-(alpha-Hydroxypropyl)thiamine diphosphate + CO2 (R10996, EC 1.2.4.4). Catalysed by 2-oxoisovalerate dehydrogenase E1 component subunit alpha: QWT69_07310, pdhA (QWT69_13625); 2-oxoisovalerate dehydrogenase E1 component subunit beta: QWT69_07315, QWT69_13620.
2-(alpha-Hydroxypropyl)thiamine diphosphate + Enzyme N6-(lipoyl)lysine <=> Enzyme N6-(S-propyldihydrolipoyl)lysine + Thiamin diphosphate (R10997, EC 1.2.4.4). Catalysed by 2-oxoisovalerate dehydrogenase E1 component subunit alpha: QWT69_07310, pdhA; 2-oxoisovalerate dehydrogenase E1 component subunit beta: QWT69_07315, QWT69_13620.
Enzyme N6-(S-propyldihydrolipoyl)lysine => Enzyme N6-(dihydrolipoyl)lysine + Propanoyl-CoA. Propanoyl-CoA + Enzyme N6-(dihydrolipoyl)lysine <=> CoA + Enzyme N6-(S-propyldihydrolipoyl)lysine (R10998, EC 2.3.1.168). Catalysed by 2-oxoisovalerate dehydrogenase E2 component (dihydrolipoyl transacylase): QWT69_07320, QWT69_13615.
Enzyme N6-(dihydrolipoyl)lysine => Enzyme N6-(lipoyl)lysine. Enzyme N6-(dihydrolipoyl)lysine + NAD+ <=> Enzyme N6-(lipoyl)lysine + NADH + H+ (R07618, EC 1.8.1.4). Catalysed by dihydrolipoyl dehydrogenase: lpdA (QWT69_07305), lpdA (QWT69_09825), QWT69_13610.
Acetyl-CoA => Malonyl-CoA. ATP + Acetyl-CoA + HCO3- <=> ADP + Orthophosphate + Malonyl-CoA (R00742, EC 6.4.1.2). Catalysed by acetyl-CoA carboxylase, biotin carboxylase subunit: accC (QWT69_07205), QWT69_09620; acetyl-CoA carboxylase carboxyl transferase subunit alpha: QWT69_05670; acetyl-CoA carboxylase carboxyl transferase subunit beta: accD (QWT69_05665); acetyl-CoA carboxylase biotin carboxyl carrier protein: accB (QWT69_07200), QWT69_09615.
(S)-Methylmalonate semialdehyde => Propanoyl-CoA. (S)-Methylmalonate semialdehyde + CoA + NAD+ <=> Propanoyl-CoA + CO2 + NADH + H+ (R00935, EC 1.2.1.27). Catalysed by malonate-semialdehyde dehydrogenase (acetylating) / methylmalonate-semialdehyde dehydrogenase: QWT69_01180, QWT69_06170.
Succinate <=> Succinyl-CoA. ATP + Succinate + CoA <=> ADP + Orthophosphate + Succinyl-CoA (R00405, EC 6.2.1.5). Catalysed by succinyl-CoA synthetase alpha subunit: sucD (QWT69_09210); succinyl-CoA synthetase beta subunit: sucC (QWT69_09215).
Glycerone phosphate => Methylglyoxal. Glycerone phosphate <=> Methylglyoxal + Orthophosphate (R01016, EC 4.2.3.3). Catalysed by methylglyoxal synthase: mgsA (QWT69_11750).
(S)-Lactaldehyde <=> Methylglyoxal. (S)-Lactaldehyde + NADP+ <=> Methylglyoxal + NADPH + H+ (R02260, EC 1.1.1.283). Catalysed by methylglyoxal/glyoxal reductase: QWT69_11865.

The pathway described above: Propanoate metabolism - Sporosarcina oncorhynchi
KEGG pathway sow00640
Class: Metabolism > Carbohydrate metabolism
